Organism: Linnemannia elongata AG-77. Proteins placed by automatic annotation (unreviewed entries).

Other members. Genes: K457DRAFT_142342 (A0A197JH99), K457DRAFT_141001 (A0A197JMR2), K457DRAFT_140371 (A0A197JMT0), K457DRAFT_139335 (A0A197JT45), K457DRAFT_138939 (A0A197JTG1), K457DRAFT_75491 (A0A197JWY9), K457DRAFT_32260 (A0A197JXH6), K457DRAFT_112118 (A0A197JYF6), K457DRAFT_17878 (A0A197K0G6), K457DRAFT_17119 (A0A197K2E8), K457DRAFT_154438 (A0A197K2Z3), K457DRAFT_108892 (A0A197K3I4), K457DRAFT_70613 (A0A197K4R6), K457DRAFT_30101 (A0A197K5L5), K457DRAFT_106399 (A0A197K7X2), K457DRAFT_814642 (A0A197KAE3), K457DRAFT_133736 (A0A197KAG5), K457DRAFT_85811 (A0A197KJY3)

Pathway: protein ubiquitination (protein modification) in Linnemannia elongata AG-77.
